Regulation of PTEN gene transcription

Organism: Saccharomyces cerevisiae
Source: Reactome R-SCE-8943724

Inferred computationally, by protein orthology, from the curated human pathway; names of forms and residue numbers follow that pathway's proteins.

Part of: PTEN Regulation

References, PMID: 18172008, 16702404, 21289308, 11781575, 17974977, 19440552, 26910647, 19884659, 25728608, 18487508, 11378386, 11545734, 16418168

Steps:

Reaction 1: MAF1 translocates to the nucleus
Equation: MAF1 [cytosol] → MAF1 [nucleoplasm]
References, PMID: 20233713

Members (1): MAF1